Organism: Defluviitoga tunisiensis. Proteins placed by automatic annotation (unreviewed entries).

Sub-pathway: UDP from UMP (UMPK route)
Step 1 of 1: UMP kinase (EC 2.7.4.22). Genes: pyrH (DTL3_1442, A0A0C7NLG5)
  UMP + ATP = UDP + ADP [RHEA:24400]

Sub-pathway: CTP from UDP
Step 2 of 2: CTP synthase (glutamine hydrolyzing) (EC 6.3.4.2). Genes: pyrG (DTL3_0288, A0A0C7P0R6)
  UTP + L-glutamine + ATP + H2O = CTP + L-glutamate + ADP + phosphate + 2 H(+) [RHEA:26426]

Pathway: CTP biosynthesis via de novo pathway (pyrimidine metabolism) in Defluviitoga tunisiensis.
